A KEGG organism pathway
Organism: Francisella orientalis Toba 04 (Prokaryotes > Bacteria > other Gammaproteobacteria > Francisella)
Projected from a reference pathway through KEGG orthologs, so not all of it need apply to this organism.

Reactions:
  UDP-alpha-D-galactose <=> UDP-glucose. UDP-glucose <=> UDP-alpha-D-galactose (R00291, EC 5.1.3.2). Catalysed by UDP-glucose 4-epimerase: OOM_1609, OOM_1620.
  alpha-D-Glucose <=> alpha-D-Glucose 6-phosphate. ATP + alpha-D-Glucose <=> ADP + alpha-D-Glucose 6-phosphate (R01786, EC 2.7.1.2). Catalysed by glucokinase: OOM_0443; glucokinase: OOM_1495.
  D-Glucose 1-phosphate <=> UDP-glucose. UTP + D-Glucose 1-phosphate <=> Diphosphate + UDP-glucose (R00289, EC 2.7.7.9). Catalysed by UTP--glucose-1-phosphate uridylyltransferase: OOM_1405.
  D-Glucose 1-phosphate <=> alpha-D-Glucose 6-phosphate (R00959, EC 5.4.2.2). Catalysed by phosphoglucomutase: OOM_1081.

This pathway is Galactose metabolism - Francisella orientalis Toba 04.
KEGG pathway fna00052
Class: Metabolism > Carbohydrate metabolism
